# Protein translocation > chloroplast > inner envelope Sec2 post-import insertion system

Organism: Trifolium pratense
Source: MapMan bin assignment (PLAZA 5.0)

Protein translocation > chloroplast > inner envelope Sec2 post-import insertion system > component SecA2 (1):
TPR.G13471

Protein translocation > chloroplast > inner envelope Sec2 post-import insertion system > component SecY2 (1):
TPR.G6149

Protein translocation > chloroplast > inner envelope Sec2 post-import insertion system > component SecE2 (1):
- TPR.G2262

Identifier: 23.1.4
Parent bin: Protein translocation > chloroplast
Child terms with annotated genes: Protein translocation > chloroplast > inner envelope Sec2 post-import insertion system > component SecA2 (1); Protein translocation > chloroplast > inner envelope Sec2 post-import insertion system > component SecY2 (1); Protein translocation > chloroplast > inner envelope Sec2 post-import insertion system > component SecE2 (1)
